EMBL GEMs Caminibacter mediatlanticus TB 2: Aromatic Compound degradation
Organism: Caminibacter mediatlanticus TB 2
9 reactions and 1 gene.
The model file names no subsystems; reactions are grouped by the subsystem or pathway that their identifiers have in BiGG, VMH, KEGG or MetaCyc, so a group may be only a fragment of its pathway.

1. Benzaldehyde dehydrogenase, EC 1.2.1.29
   H2O + NAD+ + Benzaldehyde -> 2 H+ + NADH + Benzoate  (cytosol)
   Genes: WP_007474687.1

2. Succinyl:benzoate CoA transferase
   4 H+ + Succinyl-CoA + Benzoate <-> Succinate + Benzoyl-CoA  (cytosol)

3. Benzoylsuccinyl-CoA thiolase
   CoA + 4 H+ + O-Succinylbenzoyl-CoA <-> Succinyl-CoA + Benzoyl-CoA  (cytosol)

4. Benzylsuccinate CoA-transferase, EC 2.8.3.15
   Succinyl-CoA + Benzylsuccinate <-> Succinate + Benzylsuccinyl-CoA  (cytosol)

5. Benzylsuccinyl-CoA dehydrogenase
   FADH2 + E-Phenylitaconyl-CoA -> FAD + Benzylsuccinyl-CoA  (cytosol)

6. Benzylsuccinate synthase, EC 4.1.99.11
   Fumarate + Toluene <-> Benzylsuccinate  (cytosol)

7. Phenylitaconyl-CoA hydratase, EC 4.2.1.-
   H2O + E-Phenylitaconyl-CoA <-> (Hydroxymethylphenyl)succinyl-CoA  (cytosol)

8. 2-[hydroxy(phenyl)methyl]-succinyl-CoA dehydrogenase
   NAD+ + (Hydroxymethylphenyl)succinyl-CoA <-> H+ + NADH + O-Succinylbenzoyl-CoA  (cytosol)

9. VNDH 2, EC 1.2.1.64
   H2O + NAD+ + 4-Hydroxybenzaldehyde -> 4-Hydroxybenzoate + 2 H+ + NADH  (cytosol)
   Genes: WP_007474687.1